XPNPEP3
Organism: Homo sapiens

Predicted complexes listed under this subunit:
1. FGF19, VIP, GDNF, XPNPEP3 [hu.MAP3]
2. FGF19, VIP, CHGA, GDNF, XPNPEP3 [hu.MAP3]
3. FGF19, PRL, GH2, GDNF, CCL23, FDCSP, XPNPEP3 [hu.MAP3]